Clusters of the STRING functional association network
Organism: Lactiplantibacillus plantarum WCFS1

Mixed, incl. HSP20-like chaperone, and FAD-binding, type PCMH, subdomain 2: lp_0899, lp_1168, hsp2, lp_2669, lp_2671
NlpC/P60 family, and Amidase activity: acm1, lp_1242, ctpA, lytH, lp_2520, lp_3421
Mixed, incl. Membrane organization, and Uracil-DNA glycosylase-like: lp_0119, lp_0804, lp_0805, ung, lp_0810, lp_1136, lp_2391
Mostly uncharacterized, incl. Helix_turn_helix multiple antibiotic resistance protein, and DNA-binding HTH domain, TetR-type: lp_0058, lp_0060, adc, lp_0062, lp_0063, lai, lp_0891, lp_0892, lp_0893, lp_0995, lp_1020, lp_1354, lp_1359, lp_1388, lp_1591, lp_1805, lp_1833, lp_1834, lp_2066, lp_2484, lp_2485, lp_2911, lp_3001, lp_3305, lp_3408, lp_3409, lp_3410, lp_3411, lp_3416, lp_3417, lp_3432, lp_3459, lp_3460, lp_3461, lp_3668
Mixed, incl. Transcriptional regulator MarR-type, conserved site, and DNA-binding HTH domain, TetR-type: lp_0891, lp_0892, lp_0893, lp_1020, lp_1354, lp_1359, lp_1388, lp_1591, lp_1805, lp_2066, lp_2484, lp_2485, lp_2911, lp_3001, lp_3305, lp_3408, lp_3409, lp_3410, lp_3411, lp_3416, lp_3417, lp_3459, lp_3460, lp_3461, lp_3668
Mixed, incl. Transcriptional regulator MarR-type, conserved site, and DNA-binding HTH domain, TetR-type: lp_1020, lp_1354, lp_1359, lp_1388, lp_1591, lp_1805, lp_2066, lp_2484, lp_2485, lp_2911, lp_3001, lp_3305, lp_3416, lp_3417, lp_3459, lp_3460, lp_3461, lp_3668
Mixed, incl. Transcriptional regulator MarR-type, conserved site, and Type I phosphodiesterase / nucleotide pyrophosphatase: lp_1354, lp_2484, lp_2485, lp_3001, lp_3416, lp_3417, lp_3668
Mixed, incl. Bacterial regulatory proteins, tetR family, and ATP hydrolysis activity: lp_1020, lp_1388, lp_1805, lp_3305, lp_3459, lp_3460, lp_3461
Chaperone, and Cold shock, CspA: cspL, lp_0032, hsp1, groES, groEL, clpP, cspC, ctsR, clpC, cspP, clpE, clpB, dnaJ, dnaK, grpE, hrcA, clpX, clpL
Mixed, incl. FAD binding, and PucR C-terminal helix-turn-helix domain: lp_0060, adc, lp_0062, lp_0063, lai
Mixed, incl. Domain of unknown function DUF2179, and Serine aminopeptidase, S33: lp_1123, lp_1124, lp_1140, lp_3422, lp_3423
Chaperone, and HSP20-like chaperone: hsp1, groES, groEL, clpP, clpE, clpB, dnaJ, dnaK, grpE, hrcA, clpX, clpL
Mostly uncharacterized, incl. AzlC protein, and FeS cluster biogenesis: lp_0091, gcsH1, lp_0306, lp_0307, lp_0308, lp_0595, brnE, brnF, lp_1243, lp_1360, lp_1362, lp_1373, lp_2113, lp_2638, lp_2939, lp_3216, lp_3217, lp_3218, lp_3663
Mixed, incl. Glycine cleavage complex, and ATP-dependent helicase, C-terminal: gcsH1, lp_0306, lp_0307, lp_0308, lp_1373, lp_2638, lp_3663
Mixed, incl. Transcription regulator PadR, N-terminal, and EamA domain: lp_0595, lp_1243, lp_3216, lp_3217, lp_3218
Protein folding chaperone, and Response to heat: groES, groEL, dnaJ, dnaK, grpE, hrcA
Mixed, incl. Protein of unknown function DUF2785, and AAA domain: lp_0053, lp_0054, lp_0055, lp_0875, smc, lp_1908, lp_2332, lp_2333, lp_2346, lp_2347, lp_3134, lp_3321
Mixed, incl. Protein of unknown function DUF2785, and Alcohol dehydrogenase, zinc-binding type 1: lp_2332, lp_2333, lp_2346, lp_2347, lp_3321
Mostly uncharacterized, incl. HD domain, and Aminotransferase, class I/classII: lp_0475, lp_0476, lp_0477, lp_0813, nhaP1, lp_0816, lp_1402, lp_1403, lp_1407, lp_1409, arcT, lp_1415, lp_1416, lp_1417, lp_1418, lp_1419, lp_1566, lp_1872, lp_2342, lp_2797, lp_2799, lp_2800
Mixed, incl. Transcription regulators MarR/SlyA-like, and Purine-containing compound catabolic process: lp_0475, lp_0476, lp_0477, lp_0813, nhaP1, lp_0816, lp_1566, lp_1872, lp_2342, lp_2797, lp_2799, lp_2800
Mixed, incl. Purine-containing compound catabolic process, and HesB-like domain superfamily: lp_0475, lp_0476, lp_0477, lp_1566, lp_1872, lp_2342
Mixed, incl. Aminotransferase, class I/classII, and AAA domain: lp_1402, lp_1403, lp_1407, lp_1409, arcT, lp_1415, lp_1416, lp_1417, lp_1418, lp_1419
L,D-transpeptidase catalytic domain, and Aminotransferase, class I/classII: lp_1402, lp_1403, lp_1407, lp_1409, arcT
Mixed, incl. AAA domain, and Mre11 nuclease, N-terminal metallophosphatase domain: lp_1415, lp_1416, lp_1417, lp_1418, lp_1419
Signal, and YxeA-like superfamily: lp_0138, lp_0182, lp_0297, lp_0800, lp_0838, lp_0919, lp_0923, lp_0932, lp_1256, lp_1446, lp_1447, lp_1448, lp_1449, lp_1450, lp_1539, lp_1552, lp_1815, lp_2173, lp_2174, lp_2175, lp_2396, lp_2486, lp_2578, lp_2588, lp_2654, lp_2925, wapA, lp_2975, lp_2976, lp_2977, lp_2978, lp_3006, lp_3072, lp_3114, lp_3115, lp_3116, lp_3117, lp_3127, lp_3139, lp_3175, lp_3245, lp_3333, lp_3412, lp_3413, lp_3414, lp_3450, lp_3451, lp_3452, lp_3453, lp_3454, lp_3676, lp_3677, lp_3678, lp_3679
WxL domain surface cell wall-binding, and Domain of unknown function DUF3324, C-terminal: lp_1446, lp_1447, lp_1448, lp_1449, lp_1450, lp_2173, lp_2174, lp_2175, lp_2975, lp_2976, lp_2977, lp_2978, lp_3072, lp_3412, lp_3413, lp_3414, lp_3450, lp_3451, lp_3452, lp_3453, lp_3454, lp_3676, lp_3677, lp_3678, lp_3679
WxL domain surface cell wall-binding, and Domain of unknown function DUF3324, C-terminal: lp_1446, lp_1447, lp_1448, lp_1449, lp_1450, lp_2173, lp_2174, lp_2175, lp_3072, lp_3412, lp_3413, lp_3414, lp_3450, lp_3451, lp_3452, lp_3453, lp_3454
WxL domain surface cell wall-binding, and Protein of unknown function C-terminal (DUF3324): lp_2173, lp_2174, lp_2175, lp_3072, lp_3412, lp_3413, lp_3414, lp_3450, lp_3451, lp_3452, lp_3453, lp_3454
Bacterial protein of unknown function (DUF916), and WxL domain surface cell wall-binding: lp_2173, lp_2174, lp_2175, lp_3072, lp_3412, lp_3413, lp_3414
Mixed, incl. Fn3-like domain, and Collagen binding: lp_3450, lp_3451, lp_3452, lp_3453, lp_3454
WxL domain surface cell wall-binding, and Fn3-like domain: lp_1446, lp_1447, lp_1448, lp_1449, lp_1450
Mixed, incl. Secreted, and KxYKxGKxW signal peptide: lp_0138, lp_0182, lp_0297, lp_0800, lp_0838, lp_0919, lp_0923, lp_0932, lp_1256, lp_1539, lp_1552, lp_1815, lp_2396, lp_2486, lp_2578, lp_2588, lp_2654, lp_2925, wapA, lp_3006, lp_3114, lp_3127, lp_3139, lp_3175, lp_3245, lp_3333
Mixed, incl. LPXTG cell wall anchor motif, and Mucin binding domain: lp_0182, lp_0800, lp_0919, lp_0923, lp_1256, lp_2486, lp_3006, lp_3114, lp_3127, lp_3333
Cell wall, and Mucin binding domain: lp_0923, lp_2486, lp_3114, lp_3127, lp_3333
Mixed, incl. SDR-like Ig domain, and YxeA-like superfamily: lp_0138, lp_0297, lp_0838, lp_1815, lp_2396, lp_2578, lp_2588, lp_2925, wapA, lp_3139, lp_3175, lp_3245
Mixed, incl. Collagen binding, and YxeA-like superfamily: lp_0838, lp_1815, lp_2396, lp_2925, wapA, lp_3175
Mixed, incl. Adenosine deaminase activity, and Sensor histidine kinase NatK, C-terminal domain: lp_3062, hpk9, lp_3064, lp_3065, lp_3066
Mixed, incl. Mucin binding domain, and DNA/RNA non-specific endonuclease: lp_0688, lp_0689, lp_1081, lp_1643, lp_1645, lp_2770
Mixed, incl. FeS cluster biogenesis, and Zinc-binding dehydrogenase: lp_3069, lp_3070, lp_3071, lp_3073, lp_3074, lp_3075
Mixed, incl. Sulfate assimilation, and Citrate transporter-like domain: lp_1131, lp_1132, lp_1377, cysD, cysC, lp_1380, astA, lp_1385, lp_1386, lp_1390
